KBase model GCF_000194625.1: Transport
Organism: Archaeoglobus veneficus SNP6
37 reactions and 22 genes.
The model file names no subsystems; reactions are grouped by the subsystem or pathway that their identifiers have in BiGG, VMH, KEGG or MetaCyc, so a group may be only a fragment of its pathway.

reaction | equation | compartment | EC | gene rule | PMID
rxn10344_c0: Lead (Pb+2) ABC transporter | H2O [cytosol] + ATP [cytosol] + Pb [cytosol] → ADP [cytosol] + Phosphate [cytosol] + H+ [cytosol] + Pb [extracellular space] | several | - | ARCVE_RS01010 and ARCVE_RS06540 and ARCVE_RS05490 and ARCVE_RS03125 and ARCVE_RS10325 | -
rxn05542_c0: oligopeptide-transporting ATPase | H2O [cytosol] + ATP [cytosol] + L-alanylglycine [extracellular space] → ADP [cytosol] + Phosphate [cytosol] + H+ [cytosol] + L-alanylglycine [cytosol] | several | 3.6.3.23, 3.A.1.5.- | (ARCVE_RS09835 and ARCVE_RS08150) or ARCVE_RS09840 or (ARCVE_RS08170 and ARCVE_RS09855) | -
rxn05545_c0: Dipeptide transport via ABC system (ala-thr) | H2O [cytosol] + ATP [cytosol] + ala-L-Thr-L [extracellular space] → ADP [cytosol] + Phosphate [cytosol] + H+ [cytosol] + ala-L-Thr-L [cytosol] | several | 3.A.1.5.- | (ARCVE_RS09835 and ARCVE_RS08150) or ARCVE_RS09840 or (ARCVE_RS08170 and ARCVE_RS09855) | -
rxn11268_c0: phosphate ABC transporter permease protein | PPi [cytosol] + H+ [cytosol] → PPi [extracellular space] + H+ [extracellular space] | several | - | ARCVE_RS06655 | -
rxn05541_c0: Dipeptide transport via ABC system (ala-glu) | H2O [cytosol] + ATP [cytosol] + ala-L-glu-L [extracellular space] → ADP [cytosol] + Phosphate [cytosol] + H+ [cytosol] + ala-L-glu-L [cytosol] | several | 3.A.1.5.- | (ARCVE_RS09835 and ARCVE_RS08150) or ARCVE_RS09840 or (ARCVE_RS09855 and ARCVE_RS08170) | -
rxn05539_c0: oligopeptide-transporting ATPase | H2O [cytosol] + ATP [cytosol] + Cys-Gly [extracellular space] → ADP [cytosol] + Phosphate [cytosol] + H+ [cytosol] + Cys-Gly [cytosol] | several | 3.6.3.23, 3.A.1.5.- | (ARCVE_RS09835 and ARCVE_RS08150) or ARCVE_RS09840 or (ARCVE_RS09855 and ARCVE_RS08170) | -
rxn05466_c0: Ammonia transport via diffusion | NH3 [extracellular space] ⇌ NH3 [cytosol] | several | - | ARCVE_RS03420 and ARCVE_RS03390 and ARCVE_RS09975 | -
rxn05535_c0: oligopeptide-transporting ATPase | H2O [cytosol] + ATP [cytosol] + Gly-Met [extracellular space] → ADP [cytosol] + Phosphate [cytosol] + H+ [cytosol] + Gly-Met [cytosol] | several | 3.6.3.23, 3.A.1.5.- | (ARCVE_RS09835 and ARCVE_RS08150) or ARCVE_RS09840 or (ARCVE_RS09855 and ARCVE_RS08170) | -
rxn10113_c0: cytochrome oxidase bo3 (ubiquinol-8: 2.5 protons) | 0.5 O2 [cytosol] + 2.5 H+ [cytosol] + Ubiquinol-8 [cytosol] → H2O [cytosol] + 2.5 H+ [extracellular space] + Ubiquinone-8 [cytosol] | several | - | ARCVE_RS03165 and ARCVE_RS03170 | -
rxn05533_c0: oligopeptide-transporting ATPase | H2O [cytosol] + ATP [cytosol] + ala-L-asp-L [extracellular space] → ADP [cytosol] + Phosphate [cytosol] + H+ [cytosol] + ala-L-asp-L [cytosol] | several | 3.6.3.23, 3.A.1.5.- | (ARCVE_RS09835 and ARCVE_RS08150) or ARCVE_RS09840 or (ARCVE_RS09855 and ARCVE_RS08170) | -
rxn12850_c0: Gly-Phe ABC transporters | H2O [cytosol] + ATP [cytosol] + Gly-Phe [extracellular space] → ADP [cytosol] + Phosphate [cytosol] + H+ [cytosol] + Gly-Phe [cytosol] | several | 3.A.1.5.- | (ARCVE_RS09835 and ARCVE_RS08150) or ARCVE_RS09840 or (ARCVE_RS08170 and ARCVE_RS09855) | -
rxn12848_c0: Gly-Cys ABC transporters | H2O [cytosol] + ATP [cytosol] + Gly-Cys [extracellular space] → ADP [cytosol] + Phosphate [cytosol] + H+ [cytosol] + Gly-Cys [cytosol] | several | 3.A.1.5.- | (ARCVE_RS09835 and ARCVE_RS08150) or ARCVE_RS09840 or (ARCVE_RS09855 and ARCVE_RS08170) | -
rxn05547_c0: oligopeptide-transporting ATPase | H2O [cytosol] + ATP [cytosol] + Gly-Gln [extracellular space] → ADP [cytosol] + Phosphate [cytosol] + H+ [cytosol] + Gly-Gln [cytosol] | several | 3.6.3.23, 3.A.1.5.- | (ARCVE_RS09835 and ARCVE_RS08150) or ARCVE_RS09840 or (ARCVE_RS08170 and ARCVE_RS09855) | -
rxn05515_c0: ATP phosphohydrolase (vitamin B12-importing) | H2O [cytosol] + ATP [cytosol] + Vitamin B12r [extracellular space] → ADP [cytosol] + Phosphate [cytosol] + H+ [cytosol] + Vitamin B12r [cytosol] | several | 3.6.3.33 | ARCVE_RS04965 and ARCVE_RS08205 and ARCVE_RS04975 | -
rxn10571_c0: Mg2+-importing ATPase | H2O [cytosol] + ATP [cytosol] + Mg [extracellular space] → ADP [cytosol] + Phosphate [cytosol] + H+ [cytosol] + Mg [cytosol] | several | 3.6.3.2, 7.2.2.m | - | -
rxn05312_c0: Inorganic phosphate transporter | Phosphate [cytosol] + H+ [cytosol] → Phosphate [extracellular space] + H+ [extracellular space] | several | 2.A.20.-.- | ARCVE_RS06655 | -
rxn12851_c0: Gly-Try ABC transporters | H2O [cytosol] + ATP [cytosol] + Gly-Tyr [extracellular space] → ADP [cytosol] + Phosphate [cytosol] + H+ [cytosol] + Gly-Tyr [cytosol] | several | 3.A.1.5.- | (ARCVE_RS09835 and ARCVE_RS08150) or ARCVE_RS09840 or (ARCVE_RS08170 and ARCVE_RS09855) | -
rxn05209_c0: Proton sodium antiport | H+ [cytosol] + Na+ [extracellular space] ⇌ H+ [extracellular space] + Na+ [cytosol] | several | - | ARCVE_RS01420 or ARCVE_RS01420 | -
rxn10473_c0: chlorideion transport out via diffusion | Cl- [cytosol] ⇌ Cl- [extracellular space] | several | - | ARCVE_RS07840 | -
rxn05544_c0: oligopeptide-transporting ATPase | H2O [cytosol] + ATP [cytosol] + Ala-Leu [extracellular space] → ADP [cytosol] + Phosphate [cytosol] + H+ [cytosol] + Ala-Leu [cytosol] | several | 3.6.3.23, 3.A.1.5.- | (ARCVE_RS09835 and ARCVE_RS08150) or ARCVE_RS09840 or (ARCVE_RS08170 and ARCVE_RS09855) | -
rxn05537_c0: oligopeptide-transporting ATPase | H2O [cytosol] + ATP [cytosol] + gly-asp-L [extracellular space] → ADP [cytosol] + Phosphate [cytosol] + H+ [cytosol] + gly-asp-L [cytosol] | several | 3.6.3.23 | (ARCVE_RS09835 and ARCVE_RS08150) or ARCVE_RS09840 or (ARCVE_RS08170 and ARCVE_RS09855) | -
rxn05538_c0: Dipeptide transport via ABC system (gly-pro-L) | H2O [cytosol] + ATP [cytosol] + gly-pro-L [extracellular space] → ADP [cytosol] + Phosphate [cytosol] + H+ [cytosol] + gly-pro-L [cytosol] | several | 3.A.1.5.- | (ARCVE_RS09835 and ARCVE_RS08150) or ARCVE_RS09840 or (ARCVE_RS09855 and ARCVE_RS08170) | -
rxn12849_c0: Gly-Leu ABC transporters | H2O [cytosol] + ATP [cytosol] + Gly-Leu [extracellular space] → ADP [cytosol] + Phosphate [cytosol] + H+ [cytosol] + Gly-Leu [cytosol] | several | 3.A.1.5.- | (ARCVE_RS09835 and ARCVE_RS08150) or ARCVE_RS09840 or (ARCVE_RS09855 and ARCVE_RS08170) | -
rxn05223_c0: Biotin ABC transporter | H2O [cytosol] + ATP [cytosol] + BIOT [extracellular space] → ADP [cytosol] + Phosphate [cytosol] + H+ [cytosol] + BIOT [cytosol] | several | - | ARCVE_RS01230 | -
rxn05468_c0: O2 transport via diffusion | O2 [extracellular space] ⇌ O2 [cytosol] | several | - | - | -
rxn05187_c0: Vitamin ABC transport | H2O [cytosol] + ATP [cytosol] + Vitamin B12 [extracellular space] → ADP [cytosol] + Phosphate [cytosol] + H+ [cytosol] + Vitamin B12 [cytosol] | several | - | ARCVE_RS04965 and ARCVE_RS08205 and ARCVE_RS04975 | -
rxn05534_c0: Dipeptide transport via ABC system (gly-glu) | H2O [cytosol] + ATP [cytosol] + gly-glu-L [extracellular space] → ADP [cytosol] + Phosphate [cytosol] + H+ [cytosol] + gly-glu-L [cytosol] | several | - | (ARCVE_RS09835 and ARCVE_RS08150) or ARCVE_RS09840 or (ARCVE_RS09855 and ARCVE_RS08170) | -
rxn05540_c0: oligopeptide-transporting ATPase | H2O [cytosol] + ATP [cytosol] + Ala-Gln [extracellular space] → ADP [cytosol] + Phosphate [cytosol] + H+ [cytosol] + Ala-Gln [cytosol] | several | 3.6.3.23, 3.A.1.5.- | (ARCVE_RS09835 and ARCVE_RS08150) or ARCVE_RS09840 or (ARCVE_RS08170 and ARCVE_RS09855) | -
rxn05536_c0: Dipeptide transport via ABC system (met-ala) | H2O [cytosol] + ATP [cytosol] + met-L-ala-L [extracellular space] → ADP [cytosol] + Phosphate [cytosol] + H+ [cytosol] + met-L-ala-L [cytosol] | several | 3.A.1.5.- | (ARCVE_RS09835 and ARCVE_RS08150) or ARCVE_RS09840 or (ARCVE_RS09855 and ARCVE_RS08170) | -
rxn05546_c0: Dipeptide transport via ABC system (gly-asn) | H2O [cytosol] + ATP [cytosol] + gly-asn-L [extracellular space] → ADP [cytosol] + Phosphate [cytosol] + H+ [cytosol] + gly-asn-L [cytosol] | several | 3.A.1.5.- | (ARCVE_RS09835 and ARCVE_RS08150) or ARCVE_RS09840 or (ARCVE_RS08170 and ARCVE_RS09855) | -
rxn05543_c0: oligopeptide-transporting ATPase | H2O [cytosol] + ATP [cytosol] + Ala-His [extracellular space] → ADP [cytosol] + Phosphate [cytosol] + H+ [cytosol] + Ala-His [cytosol] | several | 3.6.3.23, 3.A.1.5.- | (ARCVE_RS09835 and ARCVE_RS08150) or ARCVE_RS09840 or (ARCVE_RS09855 and ARCVE_RS08170) | -
rxn05467_c0: CO2 transporter via diffusion | CO2 [extracellular space] ⇌ CO2 [cytosol] | several | - | - | -
rxn05651_c0: sulfate transport in via proton symport | Sulfate [extracellular space] + H+ [extracellular space] → Sulfate [cytosol] + H+ [cytosol] | several | 2.A.53.-.- | - | -
rxn10474_c0: cobalt transport in/out via permease (no H+) | Co2+ [extracellular space] → Co2+ [cytosol] | several | - | - | -
rxn05315_c0: ZN2t4 | Zn2+ [extracellular space] + H+ [cytosol] + K+ [cytosol] → Zn2+ [cytosol] + H+ [extracellular space] + K+ [extracellular space] | several | - | - | -
rxn10481_c0: Copper transport via ABC system | H2O [cytosol] + ATP [cytosol] + Cu2+ [extracellular space] → ADP [cytosol] + Phosphate [cytosol] + Cu2+ [cytosol] + H+ [cytosol] | several | - | ARCVE_RS01010 and ARCVE_RS06540 and ARCVE_RS05490 and ARCVE_RS03125 and ARCVE_RS10325 | -
rxn05528_c0: Copper-transporting ATPase | H2O [cytosol] + ATP [cytosol] + Cu2+ [cytosol] → ADP [cytosol] + Phosphate [cytosol] + Cu2+ [extracellular space] + H+ [cytosol] | several | 3.6.3.-, 3.6.3.4, 3.A.3.-.- | ARCVE_RS01010 and ARCVE_RS06540 and ARCVE_RS05490 and ARCVE_RS03125 and ARCVE_RS10325 | -

Genes: ARCVE_RS01010, ARCVE_RS06540, ARCVE_RS05490, ARCVE_RS03125, ARCVE_RS10325, ARCVE_RS09835, ARCVE_RS08150, ARCVE_RS09840, ARCVE_RS08170, ARCVE_RS09855, ARCVE_RS06655, ARCVE_RS03420, ARCVE_RS03390, ARCVE_RS09975, ARCVE_RS03165, ARCVE_RS03170, ARCVE_RS04965, ARCVE_RS08205, ARCVE_RS04975, ARCVE_RS01420, ARCVE_RS07840, ARCVE_RS01230